Organism: Ostreococcus lucimarinus
Source: MapMan bin assignment (Mercator4 X4, Ensembl Plants 39)

Genes assigned to this bin (3):
- OSTLU_29320 (MscS family transporter: small-conductance mechanosensitive ion channel)
- OSTLU_30945 (MscS family transporter: small-conductance mechanosensitive ion channel)
- OSTLU_31666 (MscS family transporter: small-conductance mechanosensitive ion channel)

MapMan bin: Solute transport > channels > MSL mechanosensitive ion channel
Identifier: 24.3.5
Parent bin: Solute transport > channels
